CDP-diacylglycerol biosynthesis in Saezia sanguinis

Class: Phospholipid metabolism. Proteins placed by automatic annotation (unreviewed entries).

Sub-pathway: CDP-diacylglycerol from sn-glycerol 3-phosphate
Step 3 of 3: phosphatidate cytidylyltransferase (EC 2.7.7.41). Genes: cdsA_1 (CUZ56_00497, A0A433SH73)
  a 1,2-diacyl-sn-glycero-3-phosphate + CTP + H(+) = a CDP-1,2-diacyl-sn-glycerol + diphosphate [RHEA:16229]
